Organism: Chara braunii
Source: MapMan bin assignment (PLAZA 5.0)

Catalyst (14):
CBR_g17668 CBR_g48321 CBR_g30485 CBR_g19822 CBR_g877 CBR_g45485 CBR_g23384 CBR_g50125 CBR_g18999 CBR_g61485 CBR_g18767 CBR_g65209 CBR_g55007 CBR_g37206

Catalyst (16):
CBR_g11111, CBR_g18725, CBR_g19026, CBR_g26305, CBR_g29656, CBR_g29659, CBR_g29910, CBR_g30794, CBR_g31701, CBR_g32496, CBR_g38077, CBR_g48120, CBR_g49113, CBR_g49189, CBR_g66761, CBR_g84888

Nascent polypeptide chaperone (1):
CBR_g21850

Peptidyl-prolyl isomerase (3):
CBR_g54969, CBR_g30502, CBR_g552

MapMan bin: Protein modification > protein folding
Identifier: 18.13
Parent bin: Protein modification
Child terms with annotated genes: Protein modification > protein folding > protein folding catalyst (Cyclophilin) (14); Protein modification > protein folding > protein folding catalyst (FKBP) (16); Protein modification > protein folding > nascent polypeptide chaperone (TF) (1); Protein modification > protein folding > peptidyl-prolyl isomerase (Parvulin) (3)
